Heme O biosynthesis in Algoriphagus chordae

Class: Porphyrin-containing compound metabolism. Proteins placed by automatic annotation (unreviewed entries).

Sub-pathway: heme O from protoheme
Step 1 of 1: heme o synthase (EC 2.5.1.141). Genes: ctaB (LV85_03373, A0A2W7QKH9)
  heme b + (2E,6E)-farnesyl diphosphate + H2O = Fe(II)-heme o + diphosphate [RHEA:28070]
